L-threonine biosynthesis in Shewanella denitrificans OS217

Class: Amino-acid biosynthesis. Proteins placed by automatic annotation (unreviewed entries).

Sub-pathway: L-threonine from L-aspartate
Step 1 of 5: aspartate kinase (EC 2.7.2.4). Genes: Sden_2982 (Q12JW6)
  L-aspartate + ATP = 4-phospho-L-aspartate + ADP [RHEA:23776]
Step 1 of 5: aspartate kinase (EC 2.7.2.4); homoserine dehydrogenase (EC 1.1.1.3). Genes: Sden_2740 (Q12KK7), Sden_0616 (Q12RM0)
  L-aspartate + ATP = 4-phospho-L-aspartate + ADP [RHEA:23776]
  L-homoserine + NAD(+) = L-aspartate 4-semialdehyde + NADH + H(+) [RHEA:15757]
  L-homoserine + NADP(+) = L-aspartate 4-semialdehyde + NADPH + H(+) [RHEA:15761]
Step 2 of 5: aspartate-semialdehyde dehydrogenase (EC 1.2.1.11). Genes: asd (Sden_1484, Q12P57)
  L-aspartate 4-semialdehyde + phosphate + NADP(+) = 4-phospho-L-aspartate + NADPH + H(+) [RHEA:24284]
Step 4 of 5: homoserine kinase (EC 2.7.1.39). Genes: thrB (Sden_2739, Q12KK8)
  L-homoserine + ATP = O-phospho-L-homoserine + ADP + H(+) [RHEA:13985]
Step 5 of 5: threonine synthase (EC 4.2.3.1). Genes: Sden_2738 (Q12KK9)
  O-phospho-L-homoserine + H2O = L-threonine + phosphate [RHEA:10840]
